Target: A6J807
Organism: Rattus norvegicus (translated from human by orthology)
Identifier: A6J807

Regulation collected from pathway and interaction resources:
1. A0A0G2JSI8 regulates transcription of A6J807 [HTRIdb; PMID 20610535]
2. Foxp3 regulates transcription of A6J807 [HTRIdb; PMID 20554955]